Ubiquitin mediated proteolysis - Blastomyces gilchristii
KEGG pathway bgh04120
Organism: Blastomyces gilchristii (Eukaryotes > Fungi > Ascomycetes > Eurotiomycetes)
Derived from the reference map by orthology, which does not show that the pathway is active here.
Class: Genetic Information Processing > Folding, sorting and degradation

Protein ubiquitination plays an important role in eukaryotic cellular processes. It mainly functions as a signal for 26S proteasome dependent protein degradation. The addition of ubiquitin to proteins being degraded is performed by a reaction cascade consisting of three enzymes, named E1 (ubiquitin activating enzyme), E2 (ubiquitin conjugating enzyme), and E3 (ubiquitin ligase). Each E3 has specificity to its substrate, or proteins to be targeted by ubiquitination. Many E3s are discovered in eukaryotes and they are classified into four types: HECT type, U-box type, single RING-finger type, and multi-subunit RING-finger type. Multi-subunit RING-finger E3s are exemplified by cullin-Rbx E3s and APC/C. They consist of a RING-finger-containing subunit (RBX1 or RBX2) that functions to bind E2s, a scaffold-like cullin molecule, adaptor proteins, and a target recognizing subunit that binds substrates.

Genes
BDBG_02296: polyubiquitin [K08770]
BDBG_03195: ubiquitin-60S ribosomal protein L40 fusion protein [K02927]
BDBG_02849: ubiquitin-40S ribosomal protein S31 fusion protein [K02977]
BDBG_16209: uncharacterized protein [K03178; EC 6.2.1.45]
BDBG_03731: ubiquitin-like 1-activating enzyme E1 A [K10684; EC 6.2.1.45]
BDBG_07944: ubiquitin-like 1-activating enzyme E1 B [K10685; EC 6.2.1.45]
BDBG_04589: ubiquitin-activating enzyme E1 C [K10686; EC 6.2.1.64]
BDBG_05789: ubiquitin-conjugating enzyme E2 2 [K10573; EC 2.3.2.23]
BDBG_03612: ubiquitin-conjugating enzyme E2 C [K06688; EC 2.3.2.23]
BDBG_06755: ubiquitin-conjugating enzyme E2-16 kDa [K06689; EC 2.3.2.23]
BDBG_05781: ubiquitin-conjugating enzyme E2 15 [K10575; EC 2.3.2.23]
BDBG_01274: ubiquitin-conjugating enzyme E2-18 kDa [K04555; EC 2.3.2.23]
BDBG_02176: ubiquitin-conjugating enzyme E2 8 [K10576; EC 2.3.2.23]
BDBG_06835: SUMO-conjugating enzyme ubc9 [K10577]
BDBG_09137: ubiquitin-conjugating enzyme E2 J2 [K04554; EC 2.3.2.23]
BDBG_04116: ubiquitin-conjugating enzyme (huntingtin interacting protein 2) [K04649; EC 2.3.2.23]
BDBG_05181: ubiquitin-conjugating enzyme E2 M [K10579; EC 2.3.2.34]
BDBG_06949: ubiquitin-conjugating enzyme E2 35 [K10580; EC 2.3.2.23]
BDBG_01226: ubiquitin-conjugating enzyme E2 R [K02207; EC 2.3.2.23]
BDBG_03592: ubiquitin conjugating enzyme E2 [K10583; EC 2.3.2.23]
BDBG_04592: ubiquitin-conjugating enzyme E2 W [K10688; EC 2.3.2.23, 2.3.2.25]
BDBG_00071: ubiquitin-conjugating enzyme E2 Z [K10585; EC 2.3.2.23]
BDBG_03186: ubiquitin-protein ligase E3 C [K10589; EC 2.3.2.26]
BDBG_02054: E3 ubiquitin-protein ligase TRIP12 [K10590; EC 2.3.2.26]
BDBG_02375: E3 ubiquitin-protein ligase hulA [K10591; EC 2.3.2.26]
BDBG_16840: E3 ubiquitin-protein ligase HUWE1 [K10592; EC 2.3.2.26]
BDBG_02607: ubiquitin conjugation factor E4 B [K10597; EC 2.3.2.27]
BDBG_07279: STIP1 likey and U-box containing protein 1 [K09561; EC 2.3.2.27]
BDBG_08317: peptidyl-prolyl cis-trans isomerase-like 2 [K10598; EC 5.2.1.8]
BDBG_08302: pre-mRNA-processing factor 19 [K10599; EC 2.3.2.27]
BDBG_09426: SUMO ligase SizA [K04706; EC 2.3.2.-]
BDBG_04286: RING finger protein [K10601; EC 2.3.2.27]
BDBG_08548: RING-box protein 1 [K03868; EC 2.3.2.32]
BDBG_03785: Cullin 1 [K03347]
BDBG_08514: E3 ubiquitin ligase complex SCF subunit sconC [K03094]
BDBG_02901: F-box and domain-containing protein [K03362]
BDBG_07212: F-box and WD domain-containing protein [K03362]
BDBG_03598: F-box and WD-40 domain-containing protein CDC4 [K03361]
BDBG_05676: F-box and WD-40 domain-containing protein CDC4 [K03361]
BDBG_05631: E3 ubiquitin ligase complex SCF subunit sconB [K10259]
BDBG_05053: SCF E3 ubiquitin ligase complex F-box protein grrA [K03360]
BDBG_07946: transcription elongation factor B, polypeptide 1 [K03872]
BDBG_03362: Cullin 3 [K03869]
BDBG_06545: DNA damage-binding protein 1 [K10610]
BDBG_07297: DNA excision repair protein ERCC-8 [K10570]
BDBG_05487: anaphase-promoting complex subunit 2 [K03349]
BDBG_08421: cell division cycle 20, cofactor-APC complex [K03363]
BDBG_01914: cell division cycle 20-like protein 1, cofactor-APC complex [K03364]
BDBG_17439: anaphase-promoting complex subunit 1 [K03348]
BDBG_08087: protein bimA [K03350]
BDBG_07507: anaphase-promoting complex subunit 4 [K03351]
BDBG_06654: anaphase-promoting complex subunit 5 [K03352]
BDBG_01488: anaphase-promoting complex subunit 6 [K03353]
BDBG_01512: anaphase-promoting complex subunit 8 [K03355]
BDBG_07517: anaphase-promoting complex subunit 10 [K03357]
